Sulfur metabolism in Moniliophthora perniciosa (strain FA553 / isolate CP02)
Subsystem of Path2Models BMID000000141409, a genome-scale metabolic model of Moniliophthora perniciosa (strain FA553 / isolate CP02). It holds 13 reactions and 9 genes.
The model assigns no subsystems; reactions are grouped by the KEGG pathway of their KEGG reaction, so a group may be only a fragment of its pathway. Arrows are two-way because the pipeline did not curate directions.

reaction | equation | compartment | EC | gene rule | PMID
MNXR30965_i: O3-acetyl-L-serine:hydrogen-sulfide 2-amino-2-carboxyethyltransferase | acetate + L-cysteine zwitterion <-> O-acetyl-L-serine zwitterion + hydrogen sulfide | intracellular | 2.5.1.47, 2.5.1.49, 2.5.1.65, 4.2.99.8 | MPER_08363 | -
MNXR32404_i: O4-succinyl-L-homoserine:hydrogen sulfide S-(3-amino-3-carboxypropyl)transferase | O-succinyl-L-homoserinate(1-) + hydrogen sulfide <-> homocysteine zwitterion + succinate(2-) | intracellular | 2.5.1.-, 2.5.1.48, 4.2.99.9 | MPER_02786 | -
MNXR4987_i: Taurine, 2-oxoglutarate:O2 oxidoreductase (sulfite-forming) | CO(2) + ammonioacetaldehyde + succinate(2-) + HSO(3)(-) <-> 2-oxoglutarate + taurine + dioxygen | intracellular | 1.14.11.17 | MPER_07845 | -
MNXR5501_i: Sulfite:oxygen oxidoreductase | H2O + dioxygen + HSO(3)(-) <-> H(+) + hydrogen peroxide + sulfate | intracellular | 1.8.3.1 | MPER_07051 | -
MNXR4764_i: ATP:sulfate adenylyltransferase | H(+) + ATP + sulfate <-> diphosphate(3-) + adenosine 5'-phosphosulfate | intracellular | 2.7.7.4 | MPER_08634 | -
MNXR966_i: 3'-Phospho-5'-adenylyl sulfate 3'-phosphohydrolase | H2O + 3'-phosphoadenosine-5'-phosphosulfate <-> adenosine 5'-phosphosulfate + phosphate | intracellular | 3.1.3.7 | MPER_02424 | -
MNXR513_i: ATP:adenylylsulfate 3'-phosphotransferase | H(+) + 3'-phosphoadenosine-5'-phosphosulfate + ADP <-> adenosine 5'-phosphosulfate + ATP | intracellular | 2.7.1.25 | MPER_02424 | -
MNXR4859_i: ADP:sulfate adenylyltransferase | H(+) + sulfate + ADP <-> adenosine 5'-phosphosulfate + phosphate | intracellular | 2.7.7.5 | MPER_08634 | -
MNXR5457_i: Adenylylsulfate sulfohydrolase | H2O + adenosine 5'-phosphosulfate <-> 2 H(+) + AMP + sulfate | intracellular | 3.6.2.1 | MPER_08634 | -
MNXR32737_i: hydrogen-sulfide:NADP+ oxidoreductase | 3 H2O + 3 NADP(+) + hydrogen sulfide <-> 3 H(+) + 3 NADPH + HSO(3)(-) | intracellular | 1.8.1.2, 1.8.2.2 | MPER_05939 or MPER_11857 | -
MNXR4102_i: adenosine 3',5'-bisphosphate,sulfite:oxidized-thioredoxin oxidoreductase (3'-phosphoadenosine-5'-phosphosulfate -forming) | H(+) + thioredoxin disulfide + adenosine 3',5'-bisphosphate + HSO(3)(-) <-> thioredoxin + 3'-phosphoadenosine-5'-phosphosulfate | intracellular | 1.8.4.8 | MPER_07505 | -
MNXR56739_i: Hydrogen-sulfide:ferredoxin oxidoreductase | 8 H(+) + 3 reduced ferredoxin + HSO(3)(-) <-> 3 oxidized ferredoxin + 3 H2O + hydrogen sulfide | intracellular | 1.8.7.1 | MPER_05939 or MPER_11857 | -
MNXR56720_i: hydrogen-sulfide:acceptor oxidoreductase | 3 H2O + hydrogen sulfide + an oxidized electron acceptor <-> 6 H(+) + AH2 + HSO(3)(-) | intracellular | 1.8.99.1 | MPER_05939 or MPER_11857 | -

Genes: MPER_08634, MPER_02786, MPER_08363, MPER_07845, MPER_02424, MPER_07505, MPER_07051, MPER_05939, MPER_11857